Glycogen biosynthesis in Lipomyces starkeyi NRRL Y-11557

Class: Glycan biosynthesis. Proteins placed by automatic annotation (unreviewed entries).

Member: glycogen(starch) synthase (EC 2.4.1.11). Genes: LIPSTDRAFT_74417 (A0A1E3Q070)
  [(1->4)-alpha-D-glucosyl](n) + UDP-alpha-D-glucose = [(1->4)-alpha-D-glucosyl](n+1) + UDP + H(+) [RHEA:18549]
Other members. Genes: LIPSTDRAFT_6750 (A0A1E3PVV5)
